A KEGG organism pathway
Organism: Pectobacterium polaris (Prokaryotes > Bacteria > Enterobacteria > Pectobacterium)
Projected from a reference pathway through KEGG orthologs, so not all of it need apply to this organism.
Only part of this genome's gene assignments is listed here.

Reaction sequence 1
1) L-Aspartate => 4-Phospho-L-aspartate. ATP + L-Aspartate <=> ADP + 4-Phospho-L-aspartate (R00480, EC 2.7.2.4). Catalysed by aspartate kinase: BJK05_13835; bifunctional aspartokinase / homoserine dehydrogenase 1: BJK05_13385; bifunctional aspartokinase / homoserine dehydrogenase 2: BJK05_15300.
2) 4-Phospho-L-aspartate => L-Aspartate 4-semialdehyde. L-Aspartate 4-semialdehyde + Orthophosphate + NADP+ <=> 4-Phospho-L-aspartate + NADPH + H+ (R02291, EC 1.2.1.11). Catalysed by aspartate-semialdehyde dehydrogenase: BJK05_14725.
3) L-Aspartate 4-semialdehyde <=> L-Homoserine. L-Homoserine + NAD+ <=> L-Aspartate 4-semialdehyde + NADH + H+ (R01773, EC 1.1.1.3). Catalysed by bifunctional aspartokinase / homoserine dehydrogenase 1: BJK05_13385; bifunctional aspartokinase / homoserine dehydrogenase 2: BJK05_15300. Alternatively: L-Homoserine + NADP+ <=> L-Aspartate 4-semialdehyde + NADPH + H+ (R01775, EC 1.1.1.3). Catalysed by bifunctional aspartokinase / homoserine dehydrogenase 1: BJK05_13385; bifunctional aspartokinase / homoserine dehydrogenase 2: BJK05_15300.
4) L-Homoserine => O-Phospho-L-homoserine. ATP + L-Homoserine <=> ADP + O-Phospho-L-homoserine (R01771, EC 2.7.1.39). Catalysed by homoserine kinase: BJK05_13380.
5) O-Phospho-L-homoserine => L-Threonine. O-Phospho-L-homoserine + H2O <=> L-Threonine + Orthophosphate (R01466, EC 4.2.3.1). Catalysed by threonine synthase: BJK05_13375.

Reaction sequence 2
1) 3-Phospho-D-glycerate <=> 3-Phosphonooxypyruvate. 3-Phospho-D-glycerate + NAD+ <=> 3-Phosphonooxypyruvate + NADH + H+ (R01513, EC 1.1.1.95). Catalysed by D-3-phosphoglycerate dehydrogenase / 2-oxoglutarate reductase: BJK05_08840, BJK05_13450.
2) 3-Phosphonooxypyruvate <=> O-Phospho-L-serine. O-Phospho-L-serine + 2-Oxoglutarate <=> 3-Phosphonooxypyruvate + L-Glutamate (R04173, EC 2.6.1.52). Catalysed by phosphoserine aminotransferase: BJK05_03670.
3) O-Phospho-L-serine => L-Serine. O-Phospho-L-serine + H2O <=> L-Serine + Orthophosphate (R00582, EC 3.1.3.3). Catalysed by phosphoserine phosphatase: BJK05_19315.

Reaction sequence 3
1) Choline => Betaine aldehyde. Choline + Acceptor <=> Betaine aldehyde + Reduced acceptor (R01025, EC 1.1.99.1). Catalysed by choline dehydrogenase: BJK05_08065.
2) Betaine aldehyde => Betaine. Betaine aldehyde + NAD+ + H2O <=> Betaine + NADH + 2 H+ (R02565, EC 1.2.1.8). Catalysed by betaine-aldehyde dehydrogenase: BJK05_08070. Alternatively: Betaine aldehyde + NADP+ + H2O <=> Betaine + NADPH + 2 H+ (R02566, EC 1.2.1.8). Catalysed by betaine-aldehyde dehydrogenase: BJK05_08070.

Reaction sequence 4
1) Glycine + Lipoylprotein <=> [Protein]-S8-aminomethyldihydrolipoyllysine + CO2 (R03425, EC 1.4.4.2). Catalysed by glycine cleavage system P protein (glycine dehydrogenase): BJK05_20165.
2) [Protein]-S8-aminomethyldihydrolipoyllysine + Tetrahydrofolate <=> Dihydrolipoylprotein + 5,10-Methylenetetrahydrofolate + Ammonia (R04125, EC 2.1.2.10). Catalysed by glycine cleavage system T protein (aminomethyltransferase): gcvT (BJK05_20155).
3) Dihydrolipoylprotein => Lipoylprotein. Dihydrolipoylprotein + NAD+ <=> Lipoylprotein + NADH + H+ (R03815, EC 1.8.1.4). Catalysed by dihydrolipoyl dehydrogenase: BJK05_12855.
4) From the substrate of step 2: Glycine + Tetrahydrofolate => Ammonia + 5,10-Methylenetetrahydrofolate. Glycine + Tetrahydrofolate + NAD+ <=> 5,10-Methylenetetrahydrofolate + Ammonia + CO2 + NADH + H+ (R01221, EC 1.4.1.27). Catalysed by glycine cleavage system P protein (glycine dehydrogenase): BJK05_20165; dihydrolipoyl dehydrogenase: BJK05_12855; glycine cleavage system T protein (aminomethyltransferase): gcvT; glycine cleavage system H protein: BJK05_20160.

Further reactions
* L-Aspartate 4-semialdehyde => L-2,4-Diaminobutanoate. L-Glutamate + L-Aspartate 4-semialdehyde <=> 2-Oxoglutarate + L-2,4-Diaminobutanoate (R06977, EC 2.6.1.76). Catalysed by diaminobutyrate-2-oxoglutarate transaminase: BJK05_05310.
* Glycine <=> L-Serine. 5,10-Methylenetetrahydrofolate + Glycine + H2O <=> Tetrahydrofolate + L-Serine (R00945, EC 2.1.2.1). Catalysed by glycine hydroxymethyltransferase: BJK05_10380.
* L-Serine => Pyruvate. L-Serine <=> Pyruvate + Ammonia (R00220, EC 4.3.1.17, 4.3.1.19). Catalysed by L-serine dehydratase: BJK05_04660, BJK05_09815; threonine dehydratase: BJK05_02470, BJK05_15130.
* L-Serine + L-Homocysteine => L-Cystathionine. L-Serine + L-Homocysteine <=> L-Cystathionine + H2O (R01290, EC 4.2.1.22). Catalysed by cystathionine beta-synthase: BJK05_14525.
* L-2,4-Diaminobutanoate => 1,3-Diaminopropane. L-2,4-Diaminobutanoate <=> 1,3-Diaminopropane + CO2 (R07650, EC 4.1.1.86). Catalysed by L-2,4-diaminobutyrate decarboxylase: BJK05_05305.
* Glycine <=> L-2-Amino-3-oxobutanoic acid. Acetyl-CoA + Glycine <=> CoA + L-2-Amino-3-oxobutanoic acid (R00371, EC 2.3.1.29). Catalysed by glycine C-acetyltransferase: BJK05_17350.
* L-Allothreonine => L-2-Amino-3-oxobutanoic acid. L-Allothreonine + NADP+ <=> L-2-Amino-3-oxobutanoic acid + NADPH + H+ (R10851, EC 1.1.1.381). Catalysed by 3-hydroxy acid dehydrogenase / malonic semialdehyde reductase: BJK05_05265.
* L-Threonine => 2-Oxobutanoate. L-Threonine <=> 2-Oxobutanoate + Ammonia (R00996, EC 4.3.1.19). Catalysed by threonine dehydratase: BJK05_02470, BJK05_15130.
* L-Threonine => L-2-Amino-3-oxobutanoic acid. L-Threonine + NAD+ <=> L-2-Amino-3-oxobutanoic acid + NADH + H+ (R01465, EC 1.1.1.103). Catalysed by threonine 3-dehydrogenase: BJK05_17355.
* L-Serine <=> D-Serine (R00589, EC 5.1.1.10). Catalysed by amino-acid racemase: BJK05_01000.
* L-Serine => L-Cysteine. L-Serine + Hydrogen sulfide <=> L-Cysteine + H2O (R00891, EC 4.2.1.22). Catalysed by cystathionine beta-synthase: BJK05_14525.
* L-Serine => Phosphatidylserine. CDP-diacylglycerol + L-Serine <=> CMP + Phosphatidylserine (R01800, EC 2.7.8.8). Catalysed by CDP-diacylglycerol---serine O-phosphatidyltransferase: pssA (BJK05_11655).
* L-Serine => L-Tryptophan. L-Serine + Indoleglycerol phosphate <=> L-Tryptophan + D-Glyceraldehyde 3-phosphate + H2O (R02722, EC 4.2.1.20). Catalysed by tryptophan synthase alpha chain: BJK05_05030; tryptophan synthase beta chain: BJK05_05035.
* D-Glycerate <=> Hydroxypyruvate. D-Glycerate + NAD+ <=> Hydroxypyruvate + NADH + H+ (R01388, EC 1.1.1.29, 1.1.1.81). Catalysed by glycerate dehydrogenase: BJK05_03330; glyoxylate/hydroxypyruvate/2-ketogluconate reductase: BJK05_16930.
* D-Glycerate <=> Hydroxypyruvate. D-Glycerate + NADP+ <=> Hydroxypyruvate + NADPH + H+ (R01392, EC 1.1.1.79, 1.1.1.81). Catalysed by glyoxylate/hydroxypyruvate/2-ketogluconate reductase: BJK05_16930.
* D-Glycerate => 2-Phospho-D-glycerate. D-Glycerate + ATP <=> 2-Phospho-D-glycerate + ADP (R08572, EC 2.7.1.165). Catalysed by glycerate 2-kinase: BJK05_11965.
* 2-Phospho-D-glycerate <=> 3-Phospho-D-glycerate (R01518, EC 5.4.2.11). Catalysed by 2,3-bisphosphoglycerate-dependent phosphoglycerate mutase: gpmA (BJK05_01510); 2,3-bisphosphoglycerate-dependent phosphoglycerate mutase: BJK05_13410.

Name of this pathway: Glycine, serine and threonine metabolism - Pectobacterium polaris
KEGG pathway ppoa00260
Class: Metabolism > Amino acid metabolism

Modules complete in this genome
* Serine biosynthesis, glycerate-3P => serine (M00020)
* Threonine biosynthesis, aspartate => homoserine => threonine (M00018)
* Betaine biosynthesis, choline => betaine (M00555)
* Glycine cleavage system (M00621)
